Cholesterol biosynthesis in Melanocharis versteri

Class: Steroid biosynthesis. Proteins placed by automatic annotation (unreviewed entries).

Member: diphosphomevalonate decarboxylase (EC 4.1.1.33). Genes: Mvd (MELVER_R03948, A0A7K7ZT69)
  (R)-5-diphosphomevalonate + ATP = isopentenyl diphosphate + ADP + CO2 + phosphate [RHEA:23732]
Member: 7-dehydrocholesterol reductase (EC 1.3.1.21). Genes: Dhcr7 (MELVER_R07086, A0A7K7ZF75)
  cholesterol + NADP(+) = 7-dehydrocholesterol + NADPH + H(+) [RHEA:23984]
  7-dehydrodesmosterol + NADPH + H(+) = desmosterol + NADP(+) [RHEA:46740]
Member: Delta(14)-sterol reductase (EC 1.3.1.70). Genes: Lbr (MELVER_R07265, A0A7K7ZBR2)
  5alpha-cholest-8,14-dien-3beta-ol + NADPH + H(+) = 5alpha-cholest-8-en-3beta-ol + NADP(+) [RHEA:46456]
  4,4-dimethyl-5alpha-cholesta-8,24-dien-3beta-ol + NADP(+) = 4,4-dimethyl-5alpha-cholesta-8,14,24-trien-3beta-ol + NADPH + H(+) [RHEA:18561]
  4,4-dimethyl-8,14-cholestadien-3beta-ol + NADPH + H(+) = 4,4-dimethyl-5alpha-cholest-8-en-3beta-ol + NADP(+) [RHEA:46812]
